Starch and sucrose metabolism in unclassified Oscillospiraceae (metagenomic species pangenome msp_1105)
Subsystem of Gut microbiome atlas model msp_1105, a genome-scale metabolic model of unclassified Oscillospiraceae (metagenomic species pangenome msp_1105). It holds 11 reactions.
The model file names no subsystems; reactions are grouped by the subsystem or pathway that their identifiers have in BiGG, VMH, KEGG or MetaCyc, so a group may be only a fragment of its pathway.

reaction | equation | compartment | EC | gene rule | PMID
rxn00020: beta-D-Glucoside glucohydrolase | H2O + CELB -> 2 beta-D-Glucose | cytosol | 3.2.1.21 | - | -
rxn00222: 1,4-beta-D-Glucan glucohydrolase | H2O + CELB -> 2 D-Glucose | cytosol | 3.2.1.74, 3.2.1.21 | - | -
rxn08126: Amylomaltase (maltotriose) | Maltose + Amylotriose <-> D-Glucose + Maltotetraose | cytosol | 2.4.1.25 | - | -
rxn08127: Amylomaltase (maltotetraose) | Maltose + Maltotetraose <-> D-Glucose + Maltopentaose | cytosol | 2.4.1.25 | - | -
rxn08128: Amylomaltase (maltopentaose) | Maltose + Maltopentaose <-> D-Glucose + Maltohexaose | cytosol | 2.4.1.25 | - | -
rxn01008: UDPglucuronate 4-epimerase | UDPglucuronate <-> UDPgalacturonate | cytosol | 5.1.3.6 | - | -
rxn06096: 1,4-alpha-D-Glucan:orthophosphate alpha-D-glucosyltransferase | Phosphate + H+ + Starch <-> Glucose-1-phosphate + Amylose | cytosol | 2.4.1.1 | - | -
rxn00695: ATP:alpha-D-glucose-1-phosphate adenyltransferase | ATP + Glucose-1-phosphate <-> PPi + ADPglucose | cytosol | 2.7.7.27 | - | -
rxn06403: D-Glucoside glucohydrolase | H2O + D-Glucoside -> D-Glucose + ROH | cytosol | 3.2.1.21 | - | -
rxn06097: 1,4-alpha-D-Glucan maltohydrolase | Starch -> 4 D-Glucose + Maltose | cytosol | 3.2.1.2 | - | -
rxn00022: alpha-D-Glucoside glucohydrolase | H2O + Maltose -> 2 D-Glucose | cytosol | 3.2.1.20 | - | -